FoF1-type ATP synthase in Geoglobus acetivorans SBH6

Genome GCA_000789255.1 (Euryarchaeota); 1 of 12 orthologous groups present.

- AtpE, FoF1-type ATP synthase, membrane subunit c/Archaeal/vacuolar-type H+-ATPase, subunit K (COG0636; EC 7.1.2.2): GACE_1735 (AIY90765.1, 71 aa)
Not found in this genome: AtpA (COG0056), AtpD (COG0055), AtpG (COG0224), AtpH (COG0712), AtpC (COG0355), AtpB (COG0356), AtpF (COG0711), AtpI (COG3312), AtpZ (COG5336), Atp1 (COG5756), AtpR (COG5757)
